L-arginine degradation via ADI pathway in Trinickia dabaoshanensis

Class: Amino-acid degradation. Proteins placed by automatic annotation (unreviewed entries).

Sub-pathway: carbamoyl phosphate from L-arginine
Step 1 of 2: arginine deiminase (EC 3.5.3.6). Genes: arcA (C0Z18_30315, A0A2N7VC68)
  L-arginine + H2O = L-citrulline + NH4(+) [RHEA:19597]
